AGORA2 Staphylococcus cohnii subsp cohnii 532: Peptide metabolism
Organism: Staphylococcus cohnii subsp cohnii 532
18 reactions and 3 genes.

reaction | equation | compartment | EC | gene rule | PMID
Hydrolysis of L-alanyl-L-aspartate | L-alanyl-L-aspartate + H2O <-> L-alanine + L-aspartate | cytosol | 3.4.11.23 | Staphylococcus_cohnii_subsp_cohnii_532__.RAST.CDS.2633 or Staphylococcus_cohnii_subsp_cohnii_532__.RAST.CDS.569 or Staphylococcus_cohnii_subsp_cohnii_532__.RAST.CDS.1813 | -
Hydrolysis of L-alanyl-L-glutamine | L-alanyl-L-glutamine + H2O <-> L-alanine + L-glutamine | cytosol | 3.4.11.23 | Staphylococcus_cohnii_subsp_cohnii_532__.RAST.CDS.2633 or Staphylococcus_cohnii_subsp_cohnii_532__.RAST.CDS.569 or Staphylococcus_cohnii_subsp_cohnii_532__.RAST.CDS.1813 | -
Hydrolysis of L-alanyl-L-glutamate | L-alanyl-L-glutamate + H2O <-> L-alanine + L-glutamate | cytosol | 3.4.11.23 | Staphylococcus_cohnii_subsp_cohnii_532__.RAST.CDS.2633 or Staphylococcus_cohnii_subsp_cohnii_532__.RAST.CDS.569 or Staphylococcus_cohnii_subsp_cohnii_532__.RAST.CDS.1813 | -
Hydrolysis of L-alanylglycine | L-alanylglycine + H2O <-> L-alanine + Glycine | cytosol | 3.4.11.23 | Staphylococcus_cohnii_subsp_cohnii_532__.RAST.CDS.2633 or Staphylococcus_cohnii_subsp_cohnii_532__.RAST.CDS.569 or Staphylococcus_cohnii_subsp_cohnii_532__.RAST.CDS.1813 | -
Hydrolysis of L-alanyl-L-histidine | L-alanyl-L-histidine + H2O <-> L-alanine + L-histidine | cytosol | 3.4.11.23 | Staphylococcus_cohnii_subsp_cohnii_532__.RAST.CDS.2633 or Staphylococcus_cohnii_subsp_cohnii_532__.RAST.CDS.569 or Staphylococcus_cohnii_subsp_cohnii_532__.RAST.CDS.1813 | -
Hydrolysis of L-alanyl-L-leucine | L-alanyl-L-leucine + H2O <-> L-alanine + L-leucine | cytosol | 3.4.11.23 | Staphylococcus_cohnii_subsp_cohnii_532__.RAST.CDS.2633 or Staphylococcus_cohnii_subsp_cohnii_532__.RAST.CDS.569 or Staphylococcus_cohnii_subsp_cohnii_532__.RAST.CDS.1813 | -
Hydrolysis of L-alanyl-L-threonine | L-alanyl-L-threonine + H2O <-> L-alanine + L-threonine | cytosol | 3.4.11.23 | Staphylococcus_cohnii_subsp_cohnii_532__.RAST.CDS.2633 or Staphylococcus_cohnii_subsp_cohnii_532__.RAST.CDS.569 or Staphylococcus_cohnii_subsp_cohnii_532__.RAST.CDS.1813 | -
Hydrolysis of L-methionyl-L-alanine | H2O + L-methionyl-L-alanine <-> L-alanine + L-methionine | cytosol | 3.4.11.23 | Staphylococcus_cohnii_subsp_cohnii_532__.RAST.CDS.2633 or Staphylococcus_cohnii_subsp_cohnii_532__.RAST.CDS.569 or Staphylococcus_cohnii_subsp_cohnii_532__.RAST.CDS.1813 | -
Hydrolysis of Glycyl-L-methionine | Glycyl-L-methionine + H2O <-> Glycine + L-methionine | cytosol | 3.4.11.23 | Staphylococcus_cohnii_subsp_cohnii_532__.RAST.CDS.2633 or Staphylococcus_cohnii_subsp_cohnii_532__.RAST.CDS.569 or Staphylococcus_cohnii_subsp_cohnii_532__.RAST.CDS.1813 | -
Hydrolysis of Glycyl-L-asparagine | Glycyl-L-asparagine + H2O <-> L-asparagine + Glycine | cytosol | 3.4.11.23 | Staphylococcus_cohnii_subsp_cohnii_532__.RAST.CDS.2633 or Staphylococcus_cohnii_subsp_cohnii_532__.RAST.CDS.569 or Staphylococcus_cohnii_subsp_cohnii_532__.RAST.CDS.1813 | -
Hydrolysis of Glycyl-L-aspartate | Glycyl-L-aspartate + H2O <-> L-aspartate + Glycine | cytosol | 3.4.11.23 | Staphylococcus_cohnii_subsp_cohnii_532__.RAST.CDS.2633 or Staphylococcus_cohnii_subsp_cohnii_532__.RAST.CDS.569 or Staphylococcus_cohnii_subsp_cohnii_532__.RAST.CDS.1813 | -
Hydrolysis of Glycyl-L-glutamine | Glycyl-L-glutamine + H2O <-> L-glutamine + Glycine | cytosol | 3.4.11.23 | Staphylococcus_cohnii_subsp_cohnii_532__.RAST.CDS.2633 or Staphylococcus_cohnii_subsp_cohnii_532__.RAST.CDS.569 or Staphylococcus_cohnii_subsp_cohnii_532__.RAST.CDS.1813 | -
Hydrolysis of Glycyl-L-glutamate | Glycyl-L-glutamate + H2O <-> L-glutamate + Glycine | cytosol | 3.4.11.23 | Staphylococcus_cohnii_subsp_cohnii_532__.RAST.CDS.2633 or Staphylococcus_cohnii_subsp_cohnii_532__.RAST.CDS.569 or Staphylococcus_cohnii_subsp_cohnii_532__.RAST.CDS.1813 | -
Hydrolysis of Glycylleucine | Glycylleucine + H2O <-> Glycine + L-leucine | cytosol | 3.4.11.2 | Staphylococcus_cohnii_subsp_cohnii_532__.RAST.CDS.2633 or Staphylococcus_cohnii_subsp_cohnii_532__.RAST.CDS.569 or Staphylococcus_cohnii_subsp_cohnii_532__.RAST.CDS.1813 | -
Hydrolysis of Glycylphenylalanine | Glycylphenylalanine + H2O <-> Glycine + L-phenylalanine | cytosol | 3.4.11.2 | Staphylococcus_cohnii_subsp_cohnii_532__.RAST.CDS.2633 or Staphylococcus_cohnii_subsp_cohnii_532__.RAST.CDS.569 or Staphylococcus_cohnii_subsp_cohnii_532__.RAST.CDS.1813 | -
Hydrolysis of Prolylglycine | Glycylproline + H2O <-> Glycine + L-proline | cytosol | 3.4.13.18 | Staphylococcus_cohnii_subsp_cohnii_532__.RAST.CDS.2633 or Staphylococcus_cohnii_subsp_cohnii_532__.RAST.CDS.569 or Staphylococcus_cohnii_subsp_cohnii_532__.RAST.CDS.1813 | -
Hydrolysis of Glycyl-L-tyrosine | Glycyl-L-tyrosine + H2O <-> Glycine + L-tyrosine | cytosol | 3.4.11.23 | Staphylococcus_cohnii_subsp_cohnii_532__.RAST.CDS.2633 or Staphylococcus_cohnii_subsp_cohnii_532__.RAST.CDS.569 or Staphylococcus_cohnii_subsp_cohnii_532__.RAST.CDS.1813 | -
Gly-Cys aminopeptidase | Gly-Cys + H2O -> L-cysteine + Glycine | cytosol | - | Staphylococcus_cohnii_subsp_cohnii_532__.RAST.CDS.2633 or Staphylococcus_cohnii_subsp_cohnii_532__.RAST.CDS.569 or Staphylococcus_cohnii_subsp_cohnii_532__.RAST.CDS.1813 | -

Genes: Staphylococcus_cohnii_subsp_cohnii_532__.RAST.CDS.2633, Staphylococcus_cohnii_subsp_cohnii_532__.RAST.CDS.569, Staphylococcus_cohnii_subsp_cohnii_532__.RAST.CDS.1813